MapMan bin: Amino acid metabolism > biosynthesis > pyruvate family > pyruvate-derived amino acids > leucine > isopropylmalate isomerase heterodimer
Species: Quercus lobata
Database: MapMan bin assignment (PLAZA 5.0)
Identifier: 4.1.3.2.5.2
Parent bin: Amino acid metabolism > biosynthesis > pyruvate family > pyruvate-derived amino acids > leucine
Child terms with annotated genes: Amino acid metabolism > biosynthesis > pyruvate family > pyruvate-derived amino acids > leucine > isopropylmalate isomerase heterodimer > large subunit (1); Amino acid metabolism > biosynthesis > pyruvate family > pyruvate-derived amino acids > leucine > isopropylmalate isomerase heterodimer > small subunit (1)

Amino acid metabolism > biosynthesis > pyruvate family > pyruvate-derived amino acids > leucine > isopropylmalate isomerase heterodimer > large subunit (1):
- QL06p021218

Amino acid metabolism > biosynthesis > pyruvate family > pyruvate-derived amino acids > leucine > isopropylmalate isomerase heterodimer > small subunit (1):
LOC115969809
